# Protein homeostasis > ubiquitin-proteasome system > ubiquitin-fold protein conjugation > Cullin-based ubiquitylation complexes > CUL4-DDB1 E3 ubiquitin ligase complexes > substrate adaptor activities > COP1-SPA substrate adaptor subcomplex > component COP1

Organism: Sequoiadendron giganteum
Source: MapMan bin assignment (PLAZA 5.0)

Genes assigned to this bin (1):
- SEGI_23822

Identifier: 19.2.2.8.3.4.4.1
Parent bin: Protein homeostasis > ubiquitin-proteasome system > ubiquitin-fold protein conjugation > Cullin-based ubiquitylation complexes > CUL4-DDB1 E3 ubiquitin ligase complexes > substrate adaptor activities > COP1-SPA substrate adaptor subcomplex
